Methionine and cysteine metabolism in Agrobacterium tumefaciens F2
Subsystem of AGORA2 Agrobacterium tumefaciens F2, a genome-scale metabolic model of Agrobacterium tumefaciens F2, version 2.01. It holds 24 reactions and 29 genes.

- 5 Methyltetrahydropteroyltri L glutamate + S-Adenosyl-L-homocysteine + H+ <=> S-Adenosyl-L-methionine + Tetrahydropteroyltri L glutamate in the cytosol. Methyltransferase (EC 2.1.1.-), encoded by g.23531.CDS.3054.
- S-Adenosyl-L-homocysteine + H2O <=> Adenosine + L-homocysteine in the cytosol. Adenosylhomocysteinase (EC 3.3.1.1), encoded by g.23531.CDS.218.
- O-Acetyl-L-homoserine + Reduced thioredoxin + thiosulfate(2-) <=> Acetate + H+ + L-homocysteine + Sulfite + Oxidized thioredoxin in the cytosol. O-Acetyl-L-homoserine acetate-lyase (EC 2.5.1.49), encoded by 1050720.3.peg.1074 or 1050720.3.peg.2565 or 1050720.3.peg.2566.
- O-Acetyl-L-serine + Reduced thioredoxin + thiosulfate(2-) <=> Acetate + L-cysteine + H+ + Sulfite + Oxidized thioredoxin in the cytosol. cysteine synthase (Thiosulfate) (EC 2.5.1.47), encoded by 1050720.3.peg.2623 or 1050720.3.peg.3643 or 1050720.3.peg.954.
- L-cysteine + H2O => Hydrogen sulfide + Ammonium + Pyruvate in the cytosol. Cysteine Desulfhydrase (EC 4.4.1.1), encoded by g.23531.CDS.2124.
- O-Acetyl-L-homoserine + Hydrogen sulfide => Acetate + H+ + L-homocysteine in the cytosol. O-acetylhomoserine (thiol)-lyase (EC 2.5.1.49), encoded by 1050720.3.peg.1074 or 1050720.3.peg.2565 or 1050720.3.peg.2566.
- 5-Methyltetrahydrofolate + L-homocysteine => H+ + L-methionine + 5,6,7,8-Tetrahydrofolate in the cytosol. Methionine Synthase (EC 2.1.1.13), encoded by 1050720.3.peg.1690.
- ATP + H2O + L-methionine => S-Adenosyl-L-methionine + phosphate + Diphosphate in the cytosol. Methionine Adenosyltransferase (EC 2.5.1.6), encoded by g.23531.CDS.1479.
- L-Methionine Sulfoxide + Reduced thioredoxin <=> H2O + L-methionine + Oxidized thioredoxin in the cytosol. L-methionine-S-oxide reductase, reversible (EC 1.8.4.13, 1.8.4.14), encoded by g.23531.CDS.3214 or g.23531.CDS.179.
- 5 Methyltetrahydropteroyltri L glutamate + L-homocysteine => L-methionine + Tetrahydropteroyltri L glutamate in the cytosol. 5 methyltetrahydropteroyltriglutamate homocysteine S methyltransferase (EC 2.1.1.14), encoded by 1050720.3.peg.3040.
- O-Acetyl-L-serine + Hydrogen sulfide => Acetate + L-cysteine + H+ in the cytosol. cysteine synthase (EC 2.5.1.47), encoded by 1050720.3.peg.2623 or 1050720.3.peg.3643 or 1050720.3.peg.954.
- O-Acetyl-L-homoserine + L-cysteine => Acetate + L-cystathionine + H+ in the cytosol. O-Acetyl-L-homoserine succinate-lyase (adding cysteine) (EC 2.5.1.48), encoded by 1050720.3.peg.4182 or 1050720.3.peg.4309.
- L-cystathionine + H2O => L-homocysteine + Ammonium + Pyruvate in the cytosol. cystathionine b-lyase (EC 4.4.1.8), encoded by 1050720.3.peg.2277.
- L-cysteine + O-Succinyl-L-homoserine <=> L-cystathionine + H+ + Succinate in the cytosol. O-succinylhomoserine lyase reversible (EC 4.2.99.9), encoded by 1050720.3.peg.4182 or 1050720.3.peg.4309.
- Hydrogen sulfide + O-Succinyl-L-homoserine => H+ + L-homocysteine + Succinate in the cytosol. O-succinylhomoserine lyase (H2S), irreversible (EC 4.2.99.9), encoded by 1050720.3.peg.4182 or 1050720.3.peg.4309.
- S-Adenosyl-L-homocysteine + H2O <=> Adenine + S-Ribosyl-L-homocysteine in the cytosol. S-adenosylhomocysteine nucleosidase reversible (EC 3.2.2.9), encoded by g.23531.CDS.59 and g.23531.CDS.59.
- Acetyl-CoA + L-homoserine <=> O-Acetyl-L-homoserine + CoA in the cytosol. homoserine O-trans-acetylase (EC 2.3.1.31), encoded by g.23531.CDS.4215.
- L-homoserine + Succinyl-CoA => CoA + O-Succinyl-L-homoserine in the cytosol. homoserine O-succinyltransferase (EC 2.3.1.46), encoded by 1050720.3.peg.520.
- H2O + O-Succinyl-L-homoserine => 2-Oxobutanoate + H+ + Ammonium + Succinate in the cytosol. O-succinylhomoserine lyase (elimination), encoded by g.23531.CDS.4220 or g.23531.CDS.4455.
- 3-Mercaptolactate + NAD+ <=> H+ + 3-mercaptopyruvate + NADH in the cytosol. 3-Mercaptolactate:NAD+ Oxidoreductase (EC 1.1.1.27), encoded by g.23531.CDS.3170 or g.23531.CDS.239.
- hydrogen cyanide + 3-mercaptopyruvate => H+ + Pyruvate + thiocyanate in the cytosol. 3-Mercaptopyruvate Sulfurtransferase (EC 2.8.1.2), encoded by g.23531.CDS.3165.
- Phosphoadenosine phosphosulfate + Reduced thioredoxin => 2 H+ + adenosine 3,5-bismonophosphate(4-) + Sulfite + Oxidized thioredoxin in the cytosol. RE3009C, encoded by g.23531.CDS.1789 and g.23531.CDS.1789.
- Acetyl-CoA + L-serine => O-Acetyl-L-serine + CoA in the cytosol. Serine acetyltransferase (EC 2.3.1.30), encoded by 1050720.3.peg.2282 or 1050720.3.peg.2287.
- L-serine => Ammonium + Pyruvate in the cytosol. L-Serine Ammonia-Lyase Ec:4.3.1.17, encoded by g.23531.CDS.2386.

Genes: g.23531.CDS.3054, g.23531.CDS.218, g.23531.CDS.59, 1050720.3.peg.1074, 1050720.3.peg.2565, 1050720.3.peg.2566, g.23531.CDS.2124, 1050720.3.peg.2623, 1050720.3.peg.3643, 1050720.3.peg.954, 1050720.3.peg.2277, g.23531.CDS.4215, 1050720.3.peg.520, g.23531.CDS.3170, g.23531.CDS.239, g.23531.CDS.3165, g.23531.CDS.1479, 1050720.3.peg.4182, 1050720.3.peg.4309, 1050720.3.peg.1690, g.23531.CDS.3214, g.23531.CDS.179, 1050720.3.peg.3040, g.23531.CDS.1789, 1050720.3.peg.2282, 1050720.3.peg.2287, g.23531.CDS.4220, g.23531.CDS.4455, g.23531.CDS.2386